# Adrenoleukodystrophy, X-Linked (SMP0120800, PW122061)

Organism: Rattus norvegicus
Category: Disease
Propagated by homology from PW000492

## Summary
Adrenoleukodystrophy (ALD) is an X-linked recessive transmission disease. Central nervous system signs and symptoms have been consistently more prominent than signs of adrenal involvement. Behavioral changes are the most common initial finding and range from aggressive outbursts to withdrawal. Such behavior is generally accompanied by a gradually failing memory and poor school performance. Loss of vision is an early finding in some patients and is a prominent feature at some stage in most affected individuals. The initial visual loss appears as homonomous hemianopsia in some individuals and is usually associated with intact pupillary reflexes. Optic atrophy is less common as an initial finding but eventually develops in almost all cases. Gait disturbance is also an early finding and as is stiff-legged, unsteady and accompanied by hyperreflexia. In almost all cases there is spastic quadraplegia and a variable degree of decorticate posturing. Hearing loss, dysarthria and dysphagia develop at about the same time as gait disturbance. Seizures are a typical symptom in many affected individuals in the the end stages of the disease progression.

## Steps
1. Adenosine triphosphate + Hexacosanoic acid + Coenzyme A => Adenosine diphosphate + Hexacosanoyl-CoA; catalysed by Long-chain-fatty-acid--CoA ligase ACSBG2 (Acsbg2); EC 6.2.1.3; in Cytosol
2. Transport: Hexacosanoyl-CoA [Cytosol] => Hexacosanoyl-CoA [Peroxisome]; transporter: ATP-binding cassette sub-family D member 2 (Abcd2)
3. Adenosine triphosphate + Tetracosanoic acid + Coenzyme A => Adenosine diphosphate + Tetracosanoyl-CoA; catalysed by Long-chain-fatty-acid--CoA ligase ACSBG2 (Acsbg2); EC 6.2.1.3; in Cytosol
4. Transport: Tetracosanoyl-CoA [Cytosol] => Tetracosanoyl-CoA [Peroxisome]; transporter: ATP-binding cassette sub-family D member 2 (Abcd2)
5. Transport: Dodecanoic acid [Cytosol] => Dodecanoic acid [Mitochondrion]; transporter: Mitochondrial 2-oxodicarboxylate carrier (Slc25a21)
6. Transport: Dodecanoic acid [Peroxisome] => Dodecanoic acid [Cytosol]
7. Coenzyme A + Dodecanoic acid => Lauroyl-CoA + L-Carnitine; catalysed by Carnitine O-palmitoyltransferase 1, brain isoform (Cpt1c); EC 2.3.1.21; in Cytosol
8. Lauroyl-CoA => Coenzyme A + Dodecanoic acid; catalysed by Carnitine O-palmitoyltransferase 1, brain isoform (Cpt1c); EC 2.3.1.137; in Peroxisome
9. L-Acetylcarnitine + L-Carnitine => Coenzyme A + Acetyl-CoA; catalysed by Carnitine O-palmitoyltransferase 1, brain isoform (Cpt1c); EC 2.3.1.7; in Mitochondrion
10. L-Carnitine + Acetyl-CoA => Coenzyme A + L-Acetylcarnitine; catalysed by Carnitine O-palmitoyltransferase 1, brain isoform (Cpt1c); EC 2.3.1.7; in Peroxisome
11. Transport: L-Acetylcarnitine [Cytosol] => L-Acetylcarnitine [Mitochondrial Matrix]; transporter: Mitochondrial 2-oxodicarboxylate carrier (Slc25a21)
12. Transport: L-Acetylcarnitine [Peroxisome] => L-Acetylcarnitine [Cytosol]; transporter: Peroxisomal membrane protein (Pex14)

## Linked pathways
Beta oxidation via Lauroyl-CoA, Acetyl-CoA; Beta oxidation via Tetracosanoyl-CoA, Acetyl-CoA, Tetradecanoyl-CoA; Beta oxidation via Hexacosanoyl-CoA, Lauroyl-CoA, Acetyl-CoA

## Proteins
ATP-binding cassette sub-family D member 2 (Abcd2, Q9QY44); Long-chain-fatty-acid--CoA ligase ACSBG2 (Acsbg2, A1L1K7); Mitochondrial 2-oxodicarboxylate carrier (Slc25a21, Q99JD3); Peroxisomal membrane protein PEX14 (Pex14, Q642G4); Carnitine O-palmitoyltransferase 1, brain isoform (Cpt1c, F1LN46)

## Metabolites
Acetyl-CoA; Adenosine diphosphate; Adenosine triphosphate; Coenzyme A; Dodecanoic acid; Hexacosanoic acid; Hexacosanoyl-CoA; L-Acetylcarnitine; L-Carnitine; Lauroyl-CoA; Tetracosanoic acid; Tetracosanoyl-CoA; Tetradecanoyl-CoA

## References
PMID 20301491, PMID 9256488